One subsystem of Gut microbiome atlas model msp_1830, a genome-scale metabolic model of unclassified Muribaculaceae (metagenomic species pangenome msp_1830): 3 reactions.
The model file names no subsystems; reactions are grouped by the subsystem or pathway that their identifiers have in BiGG, VMH, KEGG or MetaCyc, so a group may be only a fragment of its pathway.

reaction | equation | compartment | EC | gene rule | PMID
ATP:sulfate adenylyltransferase | ATP + Selenate <-> PPi + Adenylylselenate | cytosol | 2.7.7.4 | - | -
Selenocystathionine L-homocysteine-lyase (deaminating) | H2O + Selenocystathionine -> NH3 + Pyruvate + Selenohomocysteine | cytosol | 4.4.1.8 | - | -
Hydrogen selenide:NADP+ oxidoreductase | 3 NADPH + 3 H+ + Selenite -> 3 H2O + 3 NADP + Selenide | cytosol | 1.8.1.- | - | -

Subsystem: Selenocompound metabolism